MapMan bin: Secondary metabolism > terpenoids > cycloartenol biosynthesis > cycloartenol synthase
Species: Sorghum bicolor
Database: MapMan bin assignment (PLAZA 5.0)
Identifier: 9.1.5.3
Parent bin: Secondary metabolism > terpenoids > cycloartenol biosynthesis

Genes assigned to this bin (2):
- LOC8062823 (cycloartenol synthase)
- Sobic.004G037200
